Organism: Lentzea xinjiangensis. Proteins placed by automatic annotation (unreviewed entries).

Sub-pathway: S-adenosyl-L-methionine from L-methionine
Step 1 of 1: methionine adenosyltransferase (EC 2.5.1.6). Genes: metK (SAMN05216188_11668, A0A1H9SF41), metK (SAMN05216188_13421, A0A1H9WIK4)
  L-methionine + ATP + H2O = S-adenosyl-L-methionine + phosphate + diphosphate [RHEA:21080]

Pathway: S-adenosyl-L-methionine biosynthesis (amino-acid biosynthesis) in Lentzea xinjiangensis.
